A KEGG organism pathway
Organism: Serratia quinivorans (Prokaryotes > Bacteria > Enterobacteria > Serratia)
Projected from a reference pathway through KEGG orthologs, so not all of it need apply to this organism.
Only part of this genome's gene assignments is listed here.

[Reactions]
L-Tyrosine => L-Tyrosyl-tRNA(Tyr). ATP + L-Tyrosine + tRNA(Tyr) <=> AMP + Diphosphate + L-Tyrosyl-tRNA(Tyr) (R02918, EC 6.1.1.1). Catalysed by tyrosyl-tRNA synthetase: tyrS (E4343_05085).
L-Alanine => L-Alanyl-tRNA. ATP + L-Alanine + tRNA(Ala) <=> AMP + Diphosphate + L-Alanyl-tRNA (R03038, EC 6.1.1.7). Catalysed by alanyl-tRNA synthetase: E4343_00220, alaS (E4343_12340).
L-Arginine => L-Arginyl-tRNA(Arg). ATP + L-Arginine + tRNA(Arg) <=> AMP + Diphosphate + L-Arginyl-tRNA(Arg) (R03646, EC 6.1.1.19). Catalysed by arginyl-tRNA synthetase: argS (E4343_02105).
L-Asparagine => L-Asparaginyl-tRNA(Asn). ATP + L-Asparagine + tRNA(Asn) <=> AMP + Diphosphate + L-Asparaginyl-tRNA(Asn) (R03648, EC 6.1.1.22). Catalysed by asparaginyl-tRNA synthetase: asnS (E4343_07480).
L-Asparaginyl-tRNA(Asn) => L-Aspartyl-tRNA(Asn). L-Asparaginyl-tRNA(Asn) + L-Glutamate + Orthophosphate + ADP <=> L-Aspartyl-tRNA(Asn) + L-Glutamine + ATP + H2O (R04212, EC 6.3.5.6). Catalysed by aspartyl-tRNA(Asn)/glutamyl-tRNA(Gln) amidotransferase subunit A: E4343_20885.
L-Cysteine => L-Cysteinyl-tRNA(Cys). ATP + L-Cysteine + tRNA(Cys) <=> AMP + Diphosphate + L-Cysteinyl-tRNA(Cys) (R03650, EC 6.1.1.16). Catalysed by cysteinyl-tRNA synthetase: cysS (E4343_10615).
L-Glutamine => Glutaminyl-tRNA. ATP + L-Glutamine + tRNA(Gln) <=> AMP + Diphosphate + Glutaminyl-tRNA (R03652, EC 6.1.1.18). Catalysed by glutaminyl-tRNA synthetase: glnS (E4343_10120).
Glutaminyl-tRNA => L-Glutamyl-tRNA(Gln). Glutaminyl-tRNA + L-Glutamate + Orthophosphate + ADP <=> L-Glutamyl-tRNA(Gln) + L-Glutamine + ATP + H2O (R03905, EC 6.3.5.7). Catalysed by aspartyl-tRNA(Asn)/glutamyl-tRNA(Gln) amidotransferase subunit A: E4343_20885.
Glycine => Glycyl-tRNA(Gly). ATP + Glycine + tRNA(Gly) <=> AMP + Diphosphate + Glycyl-tRNA(Gly) (R03654, EC 6.1.1.14). Catalysed by glycyl-tRNA synthetase alpha chain: glyQ (E4343_15925); glycyl-tRNA synthetase beta chain: glyS (E4343_15920).
L-Histidine => L-Histidyl-tRNA(His). ATP + L-Histidine + tRNA(His) <=> AMP + Diphosphate + L-Histidyl-tRNA(His) (R03655, EC 6.1.1.21). Catalysed by histidyl-tRNA synthetase: hisS (E4343_22700).
L-Isoleucine => L-Isoleucyl-tRNA(Ile). ATP + L-Isoleucine + tRNA(Ile) <=> AMP + Diphosphate + L-Isoleucyl-tRNA(Ile) (R03656, EC 6.1.1.5). Catalysed by isoleucyl-tRNA synthetase: ileS (E4343_13125).
L-Leucine => L-Leucyl-tRNA. ATP + L-Leucine + tRNA(Leu) <=> AMP + Diphosphate + L-Leucyl-tRNA (R03657, EC 6.1.1.4). Catalysed by leucyl-tRNA synthetase: leuS (E4343_10260).
L-Lysine => L-Lysyl-tRNA. ATP + L-Lysine + tRNA(Lys) <=> AMP + Diphosphate + L-Lysyl-tRNA (R03658, EC 6.1.1.6). Catalysed by lysyl-tRNA synthetase, class II: lysS (E4343_20965).
L-Methionine => L-Methionyl-tRNA. ATP + L-Methionine + tRNA(Met) <=> AMP + Diphosphate + L-Methionyl-tRNA (R03659, EC 6.1.1.10). Catalysed by methionyl-tRNA synthetase: metG (E4343_08275).
L-Methionyl-tRNA + 10-Formyltetrahydrofolate <=> Tetrahydrofolate + N-Formylmethionyl-tRNA (R03940, EC 2.1.2.9). Catalysed by methionyl-tRNA formyltransferase: E4343_18195.
L-Phenylalanine => L-Phenylalanyl-tRNA(Phe). ATP + L-Phenylalanine + tRNA(Phe) <=> AMP + Diphosphate + L-Phenylalanyl-tRNA(Phe) (R03660, EC 6.1.1.20). Catalysed by phenylalanyl-tRNA synthetase alpha chain: pheS (E4343_05475); phenylalanyl-tRNA synthetase beta chain: pheT (E4343_05470).
L-Proline => L-Prolyl-tRNA(Pro). ATP + L-Proline + tRNA(Pro) <=> AMP + Diphosphate + L-Prolyl-tRNA(Pro) (R03661, EC 6.1.1.15). Catalysed by prolyl-tRNA synthetase: proS (E4343_21640).
L-Serine => L-Seryl-tRNA(Ser). ATP + L-Serine + tRNA(Ser) <=> AMP + Diphosphate + L-Seryl-tRNA(Ser) (R03662, EC 6.1.1.11). Catalysed by seryl-tRNA synthetase: serS (E4343_07705).
L-Threonine => L-Threonyl-tRNA(Thr). ATP + L-Threonine + tRNA(Thr) <=> AMP + Diphosphate + L-Threonyl-tRNA(Thr) (R03663, EC 6.1.1.3). Catalysed by threonyl-tRNA synthetase: thrS (E4343_05500).
L-Tryptophan => L-Tryptophanyl-tRNA(Trp). ATP + L-Tryptophan + tRNA(Trp) <=> AMP + Diphosphate + L-Tryptophanyl-tRNA(Trp) (R03664, EC 6.1.1.2). Catalysed by tryptophanyl-tRNA synthetase: trpS (E4343_09125), trpS (E4343_17765).
L-Valine => L-Valyl-tRNA(Val). ATP + L-Valine + tRNA(Val) <=> AMP + Diphosphate + L-Valyl-tRNA(Val) (R03665, EC 6.1.1.9). Catalysed by valyl-tRNA synthetase: E4343_13860.
L-Aspartate => L-Aspartyl-tRNA(Asp). tRNA(Asp) + L-Aspartate + ATP <=> L-Aspartyl-tRNA(Asp) + Diphosphate + AMP (R05577, EC 6.1.1.12). Catalysed by aspartyl-tRNA synthetase: aspS (E4343_02165).
L-Glutamate => L-Glutamyl-tRNA(Glu). tRNA(Glu) + L-Glutamate + ATP <=> L-Glutamyl-tRNA(Glu) + Diphosphate + AMP (R05578, EC 6.1.1.17). Catalysed by glutamyl-tRNA synthetase: gltX (E4343_23640).
L-Serine => L-Seryl-tRNA(Sec). ATP + L-Serine + tRNA(Sec) <=> AMP + Diphosphate + L-Seryl-tRNA(Sec) (R08218, EC 6.1.1.11). Catalysed by seryl-tRNA synthetase: serS.
L-Seryl-tRNA(Sec) => L-Selenocysteinyl-tRNA(Sec). L-Seryl-tRNA(Sec) + Selenophosphoric acid <=> L-Selenocysteinyl-tRNA(Sec) + Orthophosphate (R08219, EC 2.9.1.1). Catalysed by L-seryl-tRNA(Ser) seleniumtransferase: E4343_15820, E4343_18890.

[Other genes on the map]
E4343_00360: tRNA-Asn [K14220]
E4343_11935: tRNA-Asp [K14221]
E4343_16995: tRNA-Trp [K14235]

Name of this pathway: Aminoacyl-tRNA biosynthesis - Serratia quinivorans
KEGG pathway squ00970
Class: Genetic Information Processing > Translation
